Plant polysaccharide degradation in Propionibacterium avidum ATCC 25577
Subsystem of AGORA2 Propionibacterium avidum ATCC 25577, a genome-scale metabolic model of Propionibacterium avidum ATCC 25577, version 2.01. It holds 3 reactions and 5 genes.
Reactions are grouped by the subsystem they have in other AGORA2 strains.

reaction | equation | compartment | EC | gene rule | PMID
ABGAFT: UDP-apiose:apigenin 7-O-beta-D-glucoside 2-O-beta-D-apiofuranosyltransferase | Apigenin 7-O-beta-D-glucoside + UDP-apiose <=> Apigenin 7-O-[beta-D-apiosyl-(1->2)-beta-D-glucoside] + proton + UDP | cytoplasm | - | HMPREF9153_RS09850 | -
ARABASE3e: arabinotriose arabinosidase | Arabinotriose + 2 Water => 3 L-arabinose | extracellular | 3.2.1.55 | HMPREF9153_RS03790 or HMPREF9153_RS04875 | -
SUCR: sucrose hydrolyzing enzyme | Water + Sucrose => D-Fructose + D-glucose | cytoplasm | 3.2.1.26 | HMPREF9153_RS00280 or WP_004808622.1 | -